MapMan bin: Solute transport > carrier-mediated transport > BART superfamily
Species: Triticum dicoccoides
Database: MapMan bin assignment (PLAZA 5.0)
Identifier: 24.2.5
Parent bin: Solute transport > carrier-mediated transport
Child terms with annotated genes: Solute transport > carrier-mediated transport > BART superfamily > BASS family (10); Solute transport > carrier-mediated transport > BART superfamily > AEC family (44)

Solute transport > carrier-mediated transport > BART superfamily > BASS family (10):
LOC119267640, LOC119268495, LOC119302508, TRIDC1AG056820, TRIDC1BG065280, TRIDC3BG030410, TRIDC3BG039270, TRIDC5BG049780, TRIDC6AG010920, TRIDC6BG016250

Solute transport > carrier-mediated transport > BART superfamily > AEC family (44):
LOC119268482 LOC119268597 LOC119269302 LOC119269396 LOC119270090 LOC119270731 LOC119277299 LOC119277393 LOC119278147 LOC119278938 LOC119281397 LOC119286214 LOC119291847 LOC119295594 LOC119297528 LOC119311532 LOC119322545 LOC119325836 LOC119330227 LOC119330402 LOC119335945 LOC119337992 LOC119338311 TRIDC1AG061110 TRIDC1BG070060
TRIDC3BG039030 TRIDC4AG018450 TRIDC4BG031250 TRIDC5AG042570 TRIDC5AG042850 TRIDC5AG070420 TRIDC5BG044310 TRIDC5BG046500 TRIDC5BG046660 TRIDC5BG046670 TRIDC5BG046690 TRIDC5BG046700 TRIDC6AG046430 TRIDC6AG061510 TRIDC7AG033510 TRIDC7AG063800 TRIDC7BG053050 TRIDC7BG057520 TRIDC7BG057540
